Organism: Neisseria shayeganii 871. Proteins placed by automatic annotation (unreviewed entries).

Member: 3-deoxy-8-phosphooctulonate synthase (EC 2.5.1.55). Genes: kdsA (HMPREF9371_0244, G4CF55)
  D-arabinose 5-phosphate + phosphoenolpyruvate + H2O = 3-deoxy-alpha-D-manno-2-octulosonate-8-phosphate + phosphate [RHEA:14053]

Pathway: lipopolysaccharide biosynthesis (bacterial outer membrane biogenesis) in Neisseria shayeganii 871.
